PlantSEED subsystem: Phosphoinositides biosynthesis

Organism: Populus trichocarpa. PlantSEED functional roles with their genes and reactions; genes were assigned by protein similarity to curated Arabidopsis enzymes.

Inositol-1-phosphate synthase (EC 5.5.1.4)
  genes: Potri.005G078700, Potri.007G089000
  alpha-D-Glucose 6-phosphate => Inositol 3-phosphate
Inositol-1-monophosphatase (EC 3.1.3.25)
  genes: Potri.006G014900, Potri.010G156300, Potri.016G011000
  H2O + Inositol 3-phosphate => Phosphate + L-Inositol
CDP-diacylglycerol--inositol 3-phosphatidyltransferase (EC 2.7.8.11)
  genes: Potri.004G175600, Potri.009G135500
  L-Inositol + CDPDIACYLGLYCEROL <=> CMP + H+ + L-1-phosphatidyl-inositols
Phosphatidylinositol 3-kinase (EC 2.7.1.137)
  genes: Potri.012G075100
  ATP + L-1-phosphatidyl-inositols <=> ADP + H+ + CPD-177
Phosphatidylinositol 4-kinase alpha (EC 2.7.1.67)
  genes: Potri.004G152400, Potri.009G113700
  ATP + L-1-phosphatidyl-inositols <=> ADP + H+ + CPD-1108
Phosphatidylinositol 4-kinase beta (EC 2.7.1.67)
  genes: Potri.005G059000, Potri.007G109000
  ATP + L-1-phosphatidyl-inositols <=> ADP + H+ + CPD-1108
Phophatidylinositol-4-phosphate 5-kinase (EC 2.7.1.68)
  genes: Potri.001G027900, Potri.001G211200, Potri.002G088100, Potri.003G019100, Potri.003G196000, Potri.004G139900, Potri.005G172800, Potri.006G121200, Potri.014G093300, Potri.016G036800, Potri.019G015768, Potri.T002409
  ATP + CPD-1108 <=> ADP + H+ + PHOSPHATIDYL-MYO-INOSITOL-45-BISPHOSPHA

Class: Lipids

MetaCyc pathways covered: myo-inositol biosynthesis; 3-phosphoinositide biosynthesis